Organism: Wansuia hejianensis. Proteins placed by automatic annotation (unreviewed entries).

Sub-pathway: 2-oxobutanoate from L-threonine
Step 1 of 1: threonine ammonia-lyase (EC 4.3.1.19). Genes: H9Q79_02515 (A0A7G9GEF4)
  L-threonine = 2-oxobutanoate + NH4(+) [RHEA:22108]

Sub-pathway: L-isoleucine from 2-oxobutanoate
Step 1 of 4: acetolactate synthase (EC 2.2.1.6). Genes: ilvB (H9Q79_02025, A0A7G9GE64), ilvN (H9Q79_03695, A0A7G9GF18)
  2 pyruvate + H(+) = (2S)-2-acetolactate + CO2 [RHEA:25249]
Step 2 of 4: ketol-acid reductoisomerase (NADP(+)) (EC 1.1.1.86); ketol-acid reductoisomerase [NAD(P)(+)] (EC 1.1.1.383). Genes: ilvC (H9Q79_03700, A0A7G9GF19)
  (2R)-2,3-dihydroxy-3-methylbutanoate + NADP(+) = (2S)-2-acetolactate + NADPH + H(+) [RHEA:22068]
  (2R,3R)-2,3-dihydroxy-3-methylpentanoate + NADP(+) = (S)-2-ethyl-2-hydroxy-3-oxobutanoate + NADPH + H(+) [RHEA:13493]
Step 3 of 4: dihydroxy-acid dehydratase (EC 4.2.1.9). Genes: ilvD (H9Q79_02020, A0A7G9GE63)
  (2R,3R)-2,3-dihydroxy-3-methylpentanoate = (S)-3-methyl-2-oxopentanoate + H2O [RHEA:27694]
  (2R)-2,3-dihydroxy-3-methylbutanoate = 3-methyl-2-oxobutanoate + H2O [RHEA:24809]
Step 4 of 4: branched-chain-amino-acid transaminase (EC 2.6.1.42). Genes: H9Q79_05585 (A0A7G9GG28)
  L-valine + 2-oxoglutarate = 3-methyl-2-oxobutanoate + L-glutamate [RHEA:24813]
  L-leucine + 2-oxoglutarate = 4-methyl-2-oxopentanoate + L-glutamate [RHEA:18321]
  L-isoleucine + 2-oxoglutarate = (S)-3-methyl-2-oxopentanoate + L-glutamate [RHEA:24801]

Pathway: L-isoleucine biosynthesis (amino-acid biosynthesis) in Wansuia hejianensis.
